Gut microbiome atlas model msp_0862: Amino sugar and nucleotide sugar metabolism
Organism: unclassified Muribaculaceae (metagenomic species pangenome msp_0862)
18 reactions.
The model file names no subsystems; reactions are grouped by the subsystem or pathway that their identifiers have in BiGG, VMH, KEGG or MetaCyc, so a group may be only a fragment of its pathway.

reaction | equation | compartment | EC | gene rule | PMID
Hexosaminidase | H2O + Chitobiose → 2 N-Acetyl-D-glucosamine | cytosol | 3.2.1.52 | - | -
Protein-N(pai)-phosphohistidine:sugar N(pai)-phosphotransferase | H+ + N-Acetyl-D-glucosamine + Protein N-pros-phosphohistidine → N-Acetyl-D-glucosamine 6-phosphate + Protein histidine | cytosol | 2.7.1.69 | - | -
N-Acetyl-D-glucosamine-6-phosphate amidohydrolase | H2O + N-Acetyl-D-glucosamine 6-phosphate → Acetate + D-Glucosamine phosphate | cytosol | 3.5.1.25 | - | -
D-Glucosamine-6-phosphate ketol-isomerase(deaminating) | H2O + D-Glucosamine phosphate ⇌ NH3 + D-fructose-6-phosphate | cytosol | 3.5.99.6 | - | -
D-Glucosamine 1-phosphate 1,6-phosphomutase | D-Glucosamine1-phosphate ⇌ D-Glucosamine phosphate | cytosol | 5.4.2.10, 5.4.2.2 | - | -
Protein-N(pai)-phosphohistidine:sugar N(pai)-phosphotransferase | N-Acetylmuramate + Protein N-pros-phosphohistidine ⇌ Protein histidine + MurNAc 6-phosphate | cytosol | 2.7.1.69 | - | -
N-acetylmuramate 6-phosphate hydrolase | H2O + MurNAc 6-phosphate → D-Lactate + N-Acetyl-D-glucosamine 6-phosphate | cytosol | 4.2.1.126 | - | -
CTP:N-acylneuraminate cytidylyltransferase | CTP + NeuNGc → PPi + CMP-NeuNGc | cytosol | 2.7.7.43 | - | -
N-Acetylneuraminate 9-phosphate pyruvate-lyase | H2O + Phosphoenolpyruvate + N-Acetylmannosamine 6-phosphate → Phosphate + H+ + N-Acetylneuraminate 9-phosphate | cytosol | 2.5.1.56, 2.5.1.57 | - | -
Acetyl-CoA:D-glucosamine-1-phosphate N-acetyltransferase | Acetyl-CoA + D-Glucosamine1-phosphate → CoA + H+ + N-Acetyl-D-glucosamine1-phosphate | cytosol | 2.3.1.157, 2.3.1.4 | - | -
UTP:N-acetyl-alpha-D-glucosamine-1-phosphate uridylyltransferase | UTP + N-Acetyl-D-glucosamine1-phosphate ⇌ PPi + UDP-N-acetylglucosamine | cytosol | 2.7.7.23 | - | -
UDP-N-acetyl-D-glucosamine 2-epimerase | UDP-N-acetylglucosamine ⇌ UDP-N-acetyl-D-mannosamine | cytosol | 5.1.3.14 | - | -
rxn01953 | H2O + UDP-N-acetyl-D-mannosamine → UDP + N-Acetyl-D-mannosamine | cytosol | 3.1.4.-, 5.1.3.14 | - | -
N-Acetylneuraminate pyruvate-lyase (pyruvate-phosphorylating) | H2O + Phosphoenolpyruvate + N-Acetyl-D-mannosamine → Phosphate + H+ + Neu5Ac | cytosol | 2.5.1.56, 4.1.3.19 | - | -
CTP:N-acylneuraminate cytidylyltransferase | CTP + Neu5Ac → PPi + CMP-N-acetylneuraminate | cytosol | 2.7.7.43 | - | -
UDP-N-acetyl-D-mannosamine:NAD+ 1-oxidoreductase | H2O + 2 NAD + UDP-N-acetyl-D-mannosamine → 2 NADH + 3 H+ + UDP-N-acetyl-D-mannosaminouronate | cytosol | 1.1.1.- | - | -
Phosphoenolpyruvate:UDP-N-acetyl-D-glucosamine | UDP-N-acetylglucosamine + Phosphoenolpyruvate ⇌ Phosphate + H+ + UDP-N-acetylglucosamine enolpyruvate | cytosol | 2.5.1.7 | - | -
UDP-N-acetylmuramate:NADP+ oxidoreductase | NADPH + H+ + UDP-N-acetylglucosamine enolpyruvate → NADP + UDP-MurNAc | cytosol | 1.1.1.158 | - | -